ADP-L-glycero-beta-D-manno-heptose biosynthesis in Pantoea latae

Class: Nucleotide-sugar biosynthesis. Proteins placed by automatic annotation (unreviewed entries).

Sub-pathway: ADP-L-glycero-beta-D-manno-heptose from D-glycero-beta-D-manno-heptose 7-phosphate
Step 3 of 4: D-glycero-beta-D-manno-heptose 1-phosphate adenylyltransferase (EC 2.7.7.70); D-glycero-beta-D-manno-heptose-7-phosphate kinase (EC 2.7.1.167). Genes: hldE (B2J69_13160, A0A1V9DGQ9)
  D-glycero-beta-D-manno-heptose 1-phosphate + ATP + H(+) = ADP-D-glycero-beta-D-manno-heptose + diphosphate [RHEA:27465]
  D-glycero-beta-D-manno-heptose 7-phosphate + ATP = D-glycero-beta-D-manno-heptose 1,7-bisphosphate + ADP + H(+) [RHEA:27473]
Step 4 of 4: ADP-glyceromanno-heptose 6-epimerase (EC 5.1.3.20). Genes: hldD (B2J69_07220, A0A1V9DM63)
  ADP-D-glycero-beta-D-manno-heptose = ADP-L-glycero-beta-D-manno-heptose [RHEA:17577]
